Disease: chromosome Xp11.22 duplication syndrome
Species: Mus musculus
Database: Rat Genome Database disease ontology annotations
Description: A non-syndromic X-linked intellectual disability characterized by moderate intellectual disability and slow speech development that has material basis in duplication of a small region within chromosome Xp11.22 involving both the HSD17B10 and HUWE1 genes.
Identifier: DOID:0112037
Synonyms: MRX17; MRX31; X-linked mental retardation 17; X-linked mental retardation 31; Xp11.22 microduplication syndrome
Parent terms: is a non-syndromic X-linked intellectual disability; is a chromosomal duplication syndrome
Evidence codes: ISO sequence orthology

Genes annotated directly (1):
- Huwe1 (HECT, UBA and WWE domain containing 1): ISO from ClinVar PMID:25741868
